# F8VQM5
Organism: Mus musculus (translated from human by orthology)
Identifier: F8VQM5

Regulation collected from pathway and interaction resources:
- Prkaca (cAMP-dependent protein kinase catalytic subunit alpha) acts on F8VQM5 [HPRD, HPRD-phos, PhosphoPoint, PhosphoSite, iPTMnet, phosphoELM; PMID 8521865]
- Signalling regulators without a cited paper, each acts on F8VQM5: Prkx [HPRD, phosphoELM]
- Cdx2 (Homeobox protein CDX-2) induces transcription of F8VQM5 [ARACNe-GTEx, DoRothEA-A, ExTRI, GEREDB, NTNU.Curated, PAZAR, TFactS, TFe, DoRothEA confidence A; PMID 10889158, 11283019, 11408257, 12060663, 16480684, 16574312, 17466947, 18005670, 20133952, 9679043]
- Gata4 (Transcription factor GATA-4) induces transcription of F8VQM5 [ExTRI, NTNU.Curated, TFactS, TRRUST, DoRothEA confidence D; PMID 12060663, 22539995]
- Hnf1b (Hepatocyte nuclear factor 1-beta) induces transcription of F8VQM5 [ExTRI, NTNU.Curated; PMID 8006012]
- Onecut1 (Hepatocyte nuclear factor 6) induces transcription of F8VQM5 [ExTRI, NTNU.Curated; PMID 8887657]
- Pbx1 (Pre-B-cell leukemia transcription factor 1) induces transcription of F8VQM5 [ExTRI, NTNU.Curated; PMID 16574312]
- Pdx1 (Pancreas/duodenum homeobox protein 1) represses transcription of F8VQM5 [ExTRI, GEREDB, NTNU.Curated; PMID 9679043]
- Pias1 (E3 SUMO-protein ligase PIAS1) induces transcription of F8VQM5 [TRRUST; PMID 22539995]